# Fluorobenzoate degradation - Chromobacterium violaceum
KEGG pathway cvi00364
Organism: Chromobacterium violaceum (Prokaryotes > Bacteria > Betaproteobacteria > Chromobacterium)
The steps and any description are KEGG's general ones. This genome's genes are matched to them by orthology.
Class: Metabolism > Xenobiotics biodegradation and metabolism

[Reactions]
5-Fluoromuconolactone => 2-Maleylacetate. 5-Fluoromuconolactone + H2O <=> 2-Maleylacetate + Hydrofluoric acid (R08120, EC 3.1.1.45). Catalysed by carboxymethylenebutenolidase: CV_3204.
4-Fluoromuconolactone => 2-Maleylacetate. 4-Fluoromuconolactone + H2O <=> 2-Maleylacetate + Hydrofluoric acid (R08121, EC 3.1.1.45). Catalysed by carboxymethylenebutenolidase: CV_3204.
